Organism: Klebsiella pneumoniae subsp. pneumoniae HS11286. Proteins placed by automatic annotation (unreviewed entries).

Sub-pathway: dimethylallyl diphosphate from (2E)-4-hydroxy-3-methylbutenyl diphosphate
Step 1 of 1: 4-hydroxy-3-methylbut-2-enyl diphosphate reductase (EC 1.17.7.4). Genes: ispH (KPHS_07340, A0A0H3GN13)
  isopentenyl diphosphate + 2 oxidized [2Fe-2S]-[ferredoxin] + H2O = (2E)-4-hydroxy-3-methylbut-2-enyl diphosphate + 2 reduced [2Fe-2S]-[ferredoxin] + 2 H(+) [RHEA:24488]
  dimethylallyl diphosphate + 2 oxidized [2Fe-2S]-[ferredoxin] + H2O = (2E)-4-hydroxy-3-methylbut-2-enyl diphosphate + 2 reduced [2Fe-2S]-[ferredoxin] + 2 H(+) [RHEA:24825]

Sub-pathway: dimethylallyl diphosphate from isopentenyl diphosphate
Step 1 of 1: isopentenyl-diphosphate Delta-isomerase (EC 5.3.3.2). Genes: idi (KPHS_43850, A0A0H3GV42)
  isopentenyl diphosphate = dimethylallyl diphosphate [RHEA:23284]

Pathway: dimethylallyl diphosphate biosynthesis (isoprenoid biosynthesis) in Klebsiella pneumoniae subsp. pneumoniae HS11286.
